Chorismate biosynthesis in Rhizopus azygosporus

Class: Metabolic intermediate biosynthesis. Proteins placed by automatic annotation (unreviewed entries).

Sub-pathway: chorismate from D-erythrose 4-phosphate and phosphoenolpyruvate
Step 1 of 7: 3-deoxy-7-phosphoheptulonate synthase (EC 2.5.1.54). Genes: CU097_008805 (A0A367JBC6)
  D-erythrose 4-phosphate + phosphoenolpyruvate + H2O = 7-phospho-2-dehydro-3-deoxy-D-arabino-heptonate + phosphate [RHEA:14717]
Step 6 of 7: 3-phosphoshikimate 1-carboxyvinyltransferase (EC 2.5.1.19); 3-dehydroquinate synthase (EC 4.2.3.4); 3-dehydroquinate dehydratase (EC 4.2.1.10); shikimate dehydrogenase (NADP(+)) (EC 1.1.1.25); shikimate kinase (EC 2.7.1.71). Genes: ARO1_3 (CU097_013050, A0A367KDK5)
  3-phosphoshikimate + phosphoenolpyruvate = 5-O-(1-carboxyvinyl)-3-phosphoshikimate + phosphate [RHEA:21256]
  7-phospho-2-dehydro-3-deoxy-D-arabino-heptonate = 3-dehydroquinate + phosphate [RHEA:21968]
  3-dehydroquinate = 3-dehydroshikimate + H2O [RHEA:21096]
  shikimate + NADP(+) = 3-dehydroshikimate + NADPH + H(+) [RHEA:17737]
  shikimate + ATP = 3-phosphoshikimate + ADP + H(+) [RHEA:13121]
Step 7 of 7: chorismate synthase (EC 4.2.3.5). Genes: CU097_006940 (A0A367JLE3)
  5-O-(1-carboxyvinyl)-3-phosphoshikimate = chorismate + phosphate [RHEA:21020]
